Organism: Cyclobacterium qasimii. Proteins placed by automatic annotation (unreviewed entries).

Member: dTDP-4-dehydrorhamnose 3,5-epimerase (EC 5.1.3.13). Genes: CQA01_20860 (A0A512CBG7), rmlC (CQA01_39900, A0A512CH03)
  dTDP-4-dehydro-6-deoxy-alpha-D-glucose = dTDP-4-dehydro-beta-L-rhamnose [RHEA:16969]
Member: dTDP-4-dehydrorhamnose reductase (EC 1.1.1.133). Genes: CQA01_22300 (A0A512CBV9)
  dTDP-beta-L-rhamnose + NADP(+) = dTDP-4-dehydro-beta-L-rhamnose + NADPH + H(+) [RHEA:21796]

Pathway: dTDP-L-rhamnose biosynthesis (carbohydrate biosynthesis) in Cyclobacterium qasimii.
